4-aminobutanoate degradation in Mycetomoellerius zeteki

Class: Amino-acid degradation. Proteins placed by automatic annotation (unreviewed entries).

Member: succinate-semialdehyde dehydrogenase (NAD(+)) (EC 1.2.1.24); succinate-semialdehyde dehydrogenase [NAD(P)(+)] (EC 1.2.1.16). Genes: ALC60_08256 (A0A151WXU0)
  succinate semialdehyde + NAD(+) + H2O = succinate + NADH + 2 H(+) [RHEA:13217]
